A KEGG organism pathway
Organism: Anaerocellum diazotrophicum (Prokaryotes > Bacteria > other Bacillota > Caldicellulosiruptor)
Genes are placed on KEGG's reference pathway by orthology. The organism may not use every step.
Only part of this genome's gene assignments is listed here.

## Interactions and regulation (reference wiring, genes placed by orthology)
- iscS2/nifS activates chlN.
- iscS2/nifS activates thiI.
- thiI binds CaldiYA01_20700 [thiF].

## Genes
- mnmA1 (CaldiYA01_08270): tRNA-specific 2-thiouridylase MnmA 1 [K00566; EC 2.8.1.13]
- CaldiYA01_20700: thiamine biosynthesis protein ThiF [K03148; EC 2.7.7.73]
- thiI (CaldiYA01_09650): putative tRNA sulfurtransferase [K03151; EC 2.8.1.4]
- CaldiYA01_16420: hypothetical protein [K03637; EC 4.6.1.17]
- moaA (CaldiYA01_16430): GTP 3',8-cyclase [K03639; EC 4.1.99.22]
- CaldiYA01_16410: molybdenum cofactor biosynthesis protein B [K03831; EC 2.7.7.75]
- iscS2 (CaldiYA01_08250): cysteine desulfurase IscS [K04487; EC 2.8.1.7]
- nifS (CaldiYA01_09640): cysteine desulfurase [K04487; EC 2.8.1.7]
- chlN (CaldiYA01_16490): molybdopterin biosynthesis protein MoeB [K21029; EC 2.7.7.80]
- CaldiYA01_13200: Mov34\/MPN\/PAD-1 family protein [K21140; EC 3.13.1.6]

Name of this pathway: Sulfur relay system - Anaerocellum diazotrophicum
KEGG pathway cdia04122
Class: Genetic Information Processing > Folding, sorting and degradation
